Organism: Homo sapiens

Components:
MLF1 (Myeloid leukemia factor 1, UniProt P58340)
RUNX2 (Runt-related transcription factor 2, UniProt Q13950)
KCTD13 (BTB/POZ domain-containing adapter for CUL3-mediated RhoA degradation protein 1, UniProt Q8WZ19)
ZBTB20 (Zinc finger and BTB domain-containing protein 20, UniProt Q9HC78)

Evidence: machine learning method evidence used in automatic assertion (ECO:0008004)

Complex: Predicted complex KCTD13-MLF1-RUNX2-ZBTB20
Complex Portal accession: CPX-26128